Citrate cycle (TCA cycle) - Corynebacterium auriscanis
KEGG pathway caus00020
Organism: Corynebacterium auriscanis (Prokaryotes > Bacteria > Actinomycetota > Corynebacterium)
The steps and any description are KEGG's general ones. This genome's genes are matched to them by orthology.
Only part of this genome's gene assignments is listed here.
Class: Metabolism > Carbohydrate metabolism

[Citrate cycle, second carbon oxidation, 2-oxoglutarate => oxaloacetate (module M00011, complete in this genome)]
(1) 2-Oxoglutarate + Enzyme N6-(lipoyl)lysine => [Dihydrolipoyllysine-residue succinyltransferase] S-succinyldihydrolipoyllysine. 2-Oxoglutarate + Thiamin diphosphate <=> 3-Carboxy-1-hydroxypropyl-ThPP + CO2 (R00621, EC 1.2.4.2). Catalysed by multifunctional 2-oxoglutarate metabolism enzyme: odhA (CAURIC_07425). Then: 3-Carboxy-1-hydroxypropyl-ThPP + Enzyme N6-(lipoyl)lysine <=> [Dihydrolipoyllysine-residue succinyltransferase] S-succinyldihydrolipoyllysine + Thiamin diphosphate (R03316, EC 1.2.4.2). Catalysed by multifunctional 2-oxoglutarate metabolism enzyme: odhA. Alternatively: 2-Oxoglutarate + Enzyme N6-(lipoyl)lysine <=> [Dihydrolipoyllysine-residue succinyltransferase] S-succinyldihydrolipoyllysine + CO2 (R01700, EC 1.2.4.2). Catalysed by multifunctional 2-oxoglutarate metabolism enzyme: odhA.
(2) [Dihydrolipoyllysine-residue succinyltransferase] S-succinyldihydrolipoyllysine <=> Succinyl-CoA + Enzyme N6-(dihydrolipoyl)lysine. Succinyl-CoA + Enzyme N6-(dihydrolipoyl)lysine <=> CoA + [Dihydrolipoyllysine-residue succinyltransferase] S-succinyldihydrolipoyllysine (R02570, EC 2.3.1.61). Catalysed by multifunctional 2-oxoglutarate metabolism enzyme: odhA.
(3) Enzyme N6-(dihydrolipoyl)lysine <=> Enzyme N6-(lipoyl)lysine. Enzyme N6-(dihydrolipoyl)lysine + NAD+ <=> Enzyme N6-(lipoyl)lysine + NADH + H+ (R07618, EC 1.8.1.4). Catalysed by dihydrolipoyl dehydrogenase: lpd (CAURIC_10380).
(4) Succinyl-CoA <=> Succinate. ATP + Succinate + CoA <=> ADP + Orthophosphate + Succinyl-CoA (R00405, EC 6.2.1.5). Catalysed by succinyl-CoA synthetase alpha subunit: sucD (CAURIC_09210); succinyl-CoA synthetase beta subunit: sucC (CAURIC_09215). Alternatively: Succinyl-CoA + Acetate <=> Acetyl-CoA + Succinate (R10343, EC 2.8.3.18). Catalysed by succinyl-CoA:acetate CoA-transferase: cat1 (CAURIC_02425).
(5) Succinate <=> Fumarate. Quinone + Succinate <=> Hydroquinone + Fumarate (R02164, EC 1.3.5.1). Catalysed by succinate dehydrogenase flavoprotein subunit: frdA (CAURIC_10325); succinate dehydrogenase iron-sulfur subunit: frdB (CAURIC_10320).
(6) Fumarate <=> (S)-Malate. (S)-Malate <=> Fumarate + H2O (R01082, EC 4.2.1.2). Catalysed by fumarate hydratase, class II: fumC (CAURIC_07730).
(7) (S)-Malate => Oxaloacetate. (S)-Malate + NAD+ <=> Oxaloacetate + NADH + H+ (R00342, EC 1.1.1.37). Catalysed by malate dehydrogenase: mdh (CAURIC_03280). Alternatively: (S)-Malate + Quinone <=> Oxaloacetate + Hydroquinone (R00361, EC 1.1.5.4). Catalysed by malate dehydrogenase (quinone): mqo (CAURIC_06310).

[Citrate cycle, first carbon oxidation, oxaloacetate => 2-oxoglutarate (module M00010, complete in this genome)]
(1) Oxaloacetate + Acetyl-CoA <=> Citrate. Citrate + CoA <=> Acetyl-CoA + H2O + Oxaloacetate (R00351, EC 2.3.3.1, 2.3.3.5). Catalysed by citrate synthase: gltA2 (CAURIC_02620); 2-methylcitrate synthase: prpC2 (CAURIC_09070).
(2) Citrate <=> Isocitrate. Citrate <=> cis-Aconitate + H2O (R01325, EC 4.2.1.3). Catalysed by aconitate hydratase A / 2-methylisocitrate dehydratase: acn (CAURIC_05325). Then: Isocitrate <=> cis-Aconitate + H2O (R01900, EC 4.2.1.3). Catalysed by aconitate hydratase A / 2-methylisocitrate dehydratase: acn. Alternatively: Citrate <=> Isocitrate (R01324, EC 4.2.1.3). Catalysed by aconitate hydratase A / 2-methylisocitrate dehydratase: acn.
(3) Isocitrate => 2-Oxoglutarate. Isocitrate + NADP+ <=> Oxalosuccinate + NADPH + H+ (R01899, EC 1.1.1.42). Catalysed by isocitrate dehydrogenase: icd (CAURIC_09205). Then: Oxalosuccinate <=> 2-Oxoglutarate + CO2 (R00268, EC 1.1.1.42). Catalysed by isocitrate dehydrogenase: icd. Alternatively: Isocitrate + NADP+ <=> 2-Oxoglutarate + CO2 + NADPH + H+ (R00267, EC 1.1.1.42). Catalysed by isocitrate dehydrogenase: icd.

[Pyruvate oxidation, pyruvate => acetyl-CoA (module M00307, complete in this genome)]
(1) Pyruvate + Thiamin diphosphate => 2-(alpha-Hydroxyethyl)thiamine diphosphate. Pyruvate + Thiamin diphosphate <=> 2-(alpha-Hydroxyethyl)thiamine diphosphate + CO2 (R00014, EC 1.2.4.1). Catalysed by pyruvate dehydrogenase E1 component: aceE (CAURIC_03715).
(2) 2-(alpha-Hydroxyethyl)thiamine diphosphate + Enzyme N6-(lipoyl)lysine <=> [Dihydrolipoyllysine-residue acetyltransferase] S-acetyldihydrolipoyllysine + Thiamin diphosphate (R03270, EC 1.2.4.1). Catalysed by pyruvate dehydrogenase E1 component: aceE.
(3) [Dihydrolipoyllysine-residue acetyltransferase] S-acetyldihydrolipoyllysine <=> Acetyl-CoA + Enzyme N6-(dihydrolipoyl)lysine. Acetyl-CoA + Enzyme N6-(dihydrolipoyl)lysine <=> CoA + [Dihydrolipoyllysine-residue acetyltransferase] S-acetyldihydrolipoyllysine (R02569, EC 2.3.1.12). Catalysed by pyruvate dehydrogenase E2 component (dihydrolipoyllysine-residue acetyltransferase): aceF (CAURIC_03900).
Alternative to steps 1-3: Pyruvate => Acetyl-CoA. Pyruvate + CoA + NAD+ <=> Acetyl-CoA + CO2 + NADH + H+ (R00209, EC 1.2.1.104). Catalysed by pyruvate dehydrogenase E1 component: aceE; dihydrolipoyl dehydrogenase: lpd; pyruvate dehydrogenase E2 component (dihydrolipoyllysine-residue acetyltransferase): aceF.
(4) Enzyme N6-(dihydrolipoyl)lysine <=> Enzyme N6-(lipoyl)lysine. Reaction R07618 (lpd), as in step 3 of module M00011.

[Further reactions]
Oxaloacetate => Phosphoenolpyruvate. GTP + Oxaloacetate <=> GDP + Phosphoenolpyruvate + CO2 (R00431, EC 4.1.1.32). Catalysed by phosphoenolpyruvate carboxykinase (GTP): pckG (CAURIC_01125).
Oxaloacetate => Phosphoenolpyruvate. ITP + Oxaloacetate <=> IDP + Phosphoenolpyruvate + CO2 (R00726, EC 4.1.1.32). Catalysed by phosphoenolpyruvate carboxykinase (GTP): pckG.

[Modules complete in this genome]
Citrate cycle, first carbon oxidation, oxaloacetate => 2-oxoglutarate (M00010)
Citrate cycle, second carbon oxidation, 2-oxoglutarate => oxaloacetate (M00011)
Gluconeogenesis, oxaloacetate => fructose-6P (M00003)
Pyruvate oxidation, pyruvate => acetyl-CoA (M00307)
Methylcitrate cycle (M00982)
